A KEGG organism pathway
Organism: Sphingorhabdus lacus (Prokaryotes > Bacteria > Alphaproteobacteria > Sphingorhabdus)
Projected from a reference pathway through KEGG orthologs, so not all of it need apply to this organism.
Only part of this genome's gene assignments is listed here.

## Reactions
  5-Oxopentanoate <=> Glutarate. 5-Oxopentanoate + NAD+ + H2O <=> Glutarate + NADH + H+ (R02401, EC 1.2.1.20). Catalysed by succinate-semialdehyde dehydrogenase / glutarate-semialdehyde dehydrogenase: EUU25_00530, EUU25_11280.
  Glutaryl-CoA => Crotonoyl-CoA. Glutaryl-CoA + Electron-transferring flavoprotein <=> Crotonoyl-CoA + Reduced electron-transferring flavoprotein + CO2 (R02488, EC 1.3.8.6). Catalysed by glutaryl-CoA dehydrogenase: EUU25_16100.
  Crotonoyl-CoA => (S)-3-Hydroxybutanoyl-CoA. (S)-3-Hydroxybutanoyl-CoA <=> Crotonoyl-CoA + H2O (R03026, EC 4.2.1.17). Catalysed by enoyl-CoA hydratase: EUU25_01235; 3-hydroxyacyl-CoA dehydrogenase / enoyl-CoA hydratase / 3-hydroxybutyryl-CoA epimerase: EUU25_02525.
  (S)-3-Hydroxybutanoyl-CoA <=> Acetoacetyl-CoA. (S)-3-Hydroxybutanoyl-CoA + NAD+ <=> Acetoacetyl-CoA + NADH + H+ (R01975, EC 1.1.1.35). Catalysed by 3-hydroxyacyl-CoA dehydrogenase / enoyl-CoA hydratase / 3-hydroxybutyryl-CoA epimerase: EUU25_02525.
  Acetoacetyl-CoA => Acetyl-CoA. 2 Acetyl-CoA <=> CoA + Acetoacetyl-CoA (R00238, EC 2.3.1.16, 2.3.1.9). Catalysed by acetyl-CoA C-acetyltransferase: EUU25_02520, EUU25_06495, EUU25_08400, EUU25_08570, EUU25_11490, EUU25_11515, EUU25_14950, EUU25_15710.
  L-Lysine <=> D-Lysine (R00460, EC 5.1.1.10). Catalysed by amino-acid racemase: EUU25_04515.
  [Dihydrolipoyllysine-residue succinyltransferase] S-glutaryldihydrolipoyllysine => Glutaryl-CoA. Glutaryl-CoA + Enzyme N6-(dihydrolipoyl)lysine <=> CoA + [Dihydrolipoyllysine-residue succinyltransferase] S-glutaryldihydrolipoyllysine (R02571, EC 2.3.1.61). Catalysed by 2-oxoglutarate dehydrogenase E2 component (dihydrolipoamide succinyltransferase): odhB (EUU25_12505).
  Enzyme N6-(dihydrolipoyl)lysine => Enzyme N6-(lipoyl)lysine. Enzyme N6-(dihydrolipoyl)lysine + NAD+ <=> Enzyme N6-(lipoyl)lysine + NADH + H+ (R07618, EC 1.8.1.4). Catalysed by dihydrolipoyl dehydrogenase: lpdA (EUU25_03880), lpdA (EUU25_12510).
  D-Lysine <=> 6-Amino-2-oxohexanoate. D-Lysine + 2-Oxo acid <=> 6-Amino-2-oxohexanoate + D-Amino acid (R02851, EC 2.6.1.21). Catalysed by D-alanine transaminase: EUU25_07500.
  4-Trimethylammoniobutanal => 4-Trimethylammoniobutanoate. 4-Trimethylammoniobutanal + NAD+ + H2O <=> 4-Trimethylammoniobutanoate + NADH + H+ (R03283, EC 1.2.1.3). Catalysed by aldehyde dehydrogenase (NAD+): EUU25_02295.

Name of this pathway: Lysine degradation - Sphingorhabdus lacus
KEGG pathway slaa00310
Class: Metabolism > Amino acid metabolism
